TRNA-queuosine biosynthesis in Psychroflexus sediminis

Class: tRNA modification. Proteins placed by automatic annotation (unreviewed entries).

Member: tRNA-guanosine(34) preQ1 transglycosylase (EC 2.4.2.29). Genes: tgt (SAMN04488027_105209, A0A1G7WGF9)
  7-aminomethyl-7-carbaguanine + guanosine(34) in tRNA = 7-aminomethyl-7-carbaguanosine(34) in tRNA + guanine [RHEA:24104]
Member: S-adenosylmethionine:tRNA ribosyltransferase-isomerase (EC 2.4.99.17). Genes: queA (SAMN04488027_10353, A0A1G7V4F1)
  7-aminomethyl-7-carbaguanosine(34) in tRNA + S-adenosyl-L-methionine = epoxyqueuosine(34) in tRNA + adenine + L-methionine + 2 H(+) [RHEA:32155]
Member: epoxyqueuosine reductase (EC 1.17.99.6). Genes: queG (SAMN04488027_102170, A0A1G7UNH9)
  epoxyqueuosine(34) in tRNA + AH2 = queuosine(34) in tRNA + A + H2O [RHEA:32159]
